Organism: Vanilla planifolia
Source: MapMan bin assignment (PLAZA 5.0)

Genes assigned to this bin (3):
- HPP92_021803
- HPP92_000673
- HPP92_026513

MapMan bin: Phytohormone action > gibberellin > biosynthesis > gibberellin 3-oxidase
Identifier: 11.6.1.6
Parent bin: Phytohormone action > gibberellin > biosynthesis
